A KEGG organism pathway
Organism: Podospora bellae-mahoneyi (Eukaryotes > Fungi > Ascomycetes > Sordariomycetes)
The steps and any description are KEGG's general ones. This genome's genes are matched to them by orthology.
Only part of this genome's gene assignments is listed here.

Reaction sequence 1:
1) D-Fructose 6-phosphate => D-Glucosamine 6-phosphate. L-Glutamine + D-Fructose 6-phosphate <=> L-Glutamate + D-Glucosamine 6-phosphate (R00768, EC 2.6.1.16). Catalysed by glutamine---fructose-6-phosphate transaminase (isomerizing): GFA1 (QC761_118230).
2) D-Glucosamine 6-phosphate => N-Acetyl-D-glucosamine 6-phosphate. Acetyl-CoA + D-Glucosamine 6-phosphate <=> CoA + N-Acetyl-D-glucosamine 6-phosphate (R02058, EC 2.3.1.4). Catalysed by glucosamine-phosphate N-acetyltransferase: GNA1 (QC761_121030).
3) N-Acetyl-D-glucosamine 6-phosphate <=> N-Acetyl-alpha-D-glucosamine 1-phosphate (R08193, EC 5.4.2.3). Catalysed by phosphoacetylglucosamine mutase: PCM1 (QC761_109840).
4) N-Acetyl-alpha-D-glucosamine 1-phosphate => UDP-N-acetyl-alpha-D-glucosamine. UTP + N-Acetyl-alpha-D-glucosamine 1-phosphate <=> Diphosphate + UDP-N-acetyl-alpha-D-glucosamine (R00416, EC 2.7.7.23). Catalysed by UDP-N-acetylglucosamine/UDP-N-acetylgalactosamine diphosphorylase: UAP1 (QC761_102280).

Reaction sequence 2:
1) D-Mannose => D-Mannose 6-phosphate. ATP + D-Mannose <=> ADP + D-Mannose 6-phosphate (R01326, EC 2.7.1.1). Catalysed by hexokinase: hxk1 (QC761_106760), GLK1 (QC761_115110), NAG5 (QC761_408700).
2) D-Mannose 6-phosphate <=> D-Mannose 1-phosphate (R01818, EC 5.4.2.8). Catalysed by phosphomannomutase: PMM1 (QC761_107430).
3) D-Mannose 1-phosphate <=> GDP-mannose. GTP + D-Mannose 1-phosphate <=> Diphosphate + GDP-mannose (R00885, EC 2.7.7.13). Catalysed by mannose-1-phosphate guanylyltransferase: QC761_405270, MPG1 (QC761_407730).

Reaction sequence 3:
1) alpha-D-Galactose => alpha-D-Galactose 1-phosphate. ATP + alpha-D-Galactose <=> ADP + alpha-D-Galactose 1-phosphate (R01092, EC 2.7.1.6). Catalysed by galactokinase: GAL1 (QC761_303160).
2) alpha-D-Galactose 1-phosphate <=> UDP-alpha-D-galactose. UDP-glucose + alpha-D-Galactose 1-phosphate <=> D-Glucose 1-phosphate + UDP-alpha-D-galactose (R00955, EC 2.7.7.12). Catalysed by UDPglucose--hexose-1-phosphate uridylyltransferase: GAL7 (QC761_606560).

Reaction sequence 4 (genes listed for only part of it):
1) alpha-D-Glucose => alpha-D-Glucose 6-phosphate. ATP + alpha-D-Glucose <=> ADP + alpha-D-Glucose 6-phosphate (R01786, EC 2.7.1.1). Catalysed by hexokinase: hxk1, GLK1, NAG5.
2) alpha-D-Glucose 6-phosphate <=> D-Glucose 1-phosphate. D-Glucose 1-phosphate <=> alpha-D-Glucose 6-phosphate (R00959, EC 5.4.2.2). Catalysed by phosphoglucomutase: PGM2 (QC761_114250).
3) D-Glucose 1-phosphate <=> UDP-glucose. Reaction R00289.

Further reactions:
  N-Acetyl-alpha-D-galactosamine 1-phosphate <=> UDP-N-acetyl-D-galactosamine. UTP + N-Acetyl-alpha-D-galactosamine 1-phosphate <=> Diphosphate + UDP-N-acetyl-D-galactosamine (R10183, EC 2.7.7.83). Catalysed by UDP-N-acetylglucosamine/UDP-N-acetylgalactosamine diphosphorylase: UAP1.
  UDP-glucose => UDP-glucuronate. UDP-glucose + H2O + 2 NAD+ <=> UDP-glucuronate + 2 NADH + 2 H+ (R00286, EC 1.1.1.22). Catalysed by UDPglucose 6-dehydrogenase: QC761_703360.
  D-Fructose 6-phosphate <=> D-Mannose 6-phosphate. D-Mannose 6-phosphate <=> D-Fructose 6-phosphate (R00772, EC 5.3.1.8). Catalysed by mannose-6-phosphate isomerase: PMI1 (QC761_213950), QC761_501390.
  UDP-glucose <=> UDP-alpha-D-galactose (R00291, EC 5.1.3.2). Catalysed by UDP-glucose 4-epimerase: GAL10 (QC761_123400), QC761_402210.
  D-Glucosamine 6-phosphate => D-Fructose 6-phosphate. D-Glucosamine 6-phosphate + H2O <=> D-Fructose 6-phosphate + Ammonia (R00765, EC 3.5.99.6). Catalysed by glucosamine-6-phosphate deaminase: NAG1_2 (QC761_408680).
  UDP-N-acetyl-alpha-D-glucosamine => Chitin. UDP-N-acetyl-alpha-D-glucosamine + Chitin <=> UDP + Chitin (R02335, EC 2.4.1.16). Catalysed by chitin synthase: CHS2_1 (QC761_0028010), CHS3_1 (QC761_0032000), CHS3_2 (QC761_112340), CHS2_2 (QC761_212490), QC761_303330, QC761_303340, QC761_304480.
  Chitin => N-Acetyl-D-glucosamine. Chitin + H2O <=> N-Acetyl-D-glucosamine + Chitin (R01206, EC 3.2.1.14, 3.2.1.231). Catalysed by chitinase: QC761_0024190, QC761_102250, CHT4_1 (QC761_108880), CHT4_2 (QC761_301970), QC761_303180, CHT4_3 (QC761_503290), CHT2_2 (QC761_606990); exo-chitodextrinase (reducing end): QC761_505160.
  N-Acetyl-D-glucosamine 6-phosphate => D-Glucosamine 6-phosphate. N-Acetyl-D-glucosamine 6-phosphate + H2O <=> D-Glucosamine 6-phosphate + Acetate (R02059, EC 3.5.1.25). Catalysed by N-acetylglucosamine-6-phosphate deacetylase: NAG2 (QC761_408730).
  D-Glucosamine => D-Glucosamine 6-phosphate. ATP + D-Glucosamine <=> ADP + D-Glucosamine 6-phosphate (R01961, EC 2.7.1.1). Catalysed by hexokinase: hxk1, GLK1, NAG5.
  D-Glucosaminide => D-Glucosamine. D-Glucosamine + D-Glucosaminide <=> D-Glucosaminide + H2O (R01966, EC 3.2.1.165). Catalysed by exo-1,4-beta-D-glucosaminidase: QC761_510470.
  Chitin => Chitobiose. Chitin + H2O <=> Chitobiose + Chitin (R02334, EC 3.2.1.14). Catalysed by chitinase: QC761_0024190, QC761_102250, CHT4_1, CHT4_2, QC761_303180, CHT4_3, CHT2_2.
  Chitobiose => N-Acetyl-D-glucosamine. Chitobiose + H2O <=> 2 N-Acetyl-D-glucosamine (R00022, EC 3.2.1.52). Catalysed by beta-N-acetylhexosaminidase: QC761_408720; hexosaminidase: NAG1_1 (QC761_109530).
  alpha-D-Glucose 6-phosphate <=> beta-D-Fructose 6-phosphate (R02740, EC 5.3.1.9). Catalysed by glucose-6-phosphate isomerase: PGI1 (QC761_609140).
  alpha-D-Glucose 6-phosphate <=> D-Fructose 6-phosphate (R13199, EC 5.3.1.9). Catalysed by glucose-6-phosphate isomerase: PGI1.
  1,4-beta-D-Xylan => D-Xylose. D-Xylose + 1,4-beta-D-Xylan <=> 1,4-beta-D-Xylan + H2O (R01433, EC 3.2.1.37). Catalysed by xylan 1,4-beta-xylosidase: QC761_300580; xylan 1,4-beta-xylosidase: QC761_104810, QC761_500960.
  Arabinan => L-Arabinose. Arabinan + H2O <=> Arabinan + L-Arabinose (R01762, EC 3.2.1.55). Catalysed by alpha-L-arabinofuranosidase: QC761_511670.
  D-Fructose => D-Fructose 6-phosphate. ATP + D-Fructose <=> ADP + D-Fructose 6-phosphate (R00760, EC 2.7.1.1). Catalysed by hexokinase: hxk1, GLK1, NAG5.

This pathway is Amino sugar and nucleotide sugar metabolism - Podospora bellae-mahoneyi.
KEGG pathway pbel00520
Class: Metabolism > Glycan biosynthesis and metabolism

Modules complete in this genome:
  UDP-Gal biosynthesis, Gal => UDP-Gal (M00554)
  UDP-GlcNAc biosynthesis, eukaryotes, Fru-6P => UDP-GlcNAc (M00892)
  UDP-Galf biosynthesis, UDP-Glc => UDP-Galf (M01004)
  GDP-Man biosynthesis, Man => GDP-Man (M01015)
  GDP-Man biosynthesis, Fru-6P => GDP-Man (M01000)
